Organism: Mycolicibacterium sarraceniae. Proteins placed by automatic annotation (unreviewed entries).

Other members. Genes: pgsA (MSAR_33070, A0A7I7SV40), MSAR_38860 (A0A7I7SVU5)

Pathway: phospholipid metabolism (lipid metabolism) in Mycolicibacterium sarraceniae.
